A KEGG organism pathway
Organism: Agreia sp. COWG (Prokaryotes > Bacteria > Actinomycetota > Agreia)
Derived from the reference map by orthology, which does not show that the pathway is active here.

Reactions
Acetyl-CoA => Malonyl-CoA. ATP + Acetyl-CoA + HCO3- <=> ADP + Orthophosphate + Malonyl-CoA (R00742, EC 6.4.1.2). Catalysed by acetyl-CoA/propionyl-CoA/long-chain acyl-CoA carboxylase, biotin carboxylase, biotin carboxyl carrier protein: bccA (AGREI_0798).
Malonyl-CoA + Acyl-carrier protein => Malonyl-[acyl-carrier protein]. Malonyl-CoA + Acyl-carrier protein <=> CoA + Malonyl-[acyl-carrier protein] (R01626, EC 2.3.1.39). Catalysed by [acyl-carrier-protein] S-malonyltransferase: fabD (AGREI_1732).
Very-long-chain acyl-CoA => Very-long-chain alpha-carboxyacyl-CoA. ATP + Very-long-chain acyl-CoA + HCO3- <=> ADP + Orthophosphate + Very-long-chain alpha-carboxyacyl-CoA (R13256, EC 6.4.1.-). Catalysed by acetyl-CoA/propionyl-CoA/long-chain acyl-CoA carboxylase, biotin carboxylase, biotin carboxyl carrier protein: bccA; propionyl-CoA/long-chain acyl-CoA carboxylase carboxyl transferase subunit: yqjD (AGREI_0805).
Apo-[acyl-carrier protein] => Acyl-carrier protein. CoA + Apo-[acyl-carrier protein] <=> Adenosine 3',5'-bisphosphate + Acyl-carrier protein (R01625, EC 2.7.8.7). Catalysed by holo-[acyl-carrier protein] synthase: acpS (AGREI_2395).

Other genes on the map
acpP (AGREI_1734): Acyl carrier protein [K02078]

Name of this pathway: Mycolic acid biosynthesis - Agreia sp. COWG
KEGG pathway agx00074
Class: Metabolism > Lipid metabolism
